NAD metabolism in Enterobacter cloacae ERR2221117
Subsystem of AGORA2 Enterobacter cloacae ERR2221117, a genome-scale metabolic model of Enterobacter cloacae ERR2221117, version 2.01. It holds 18 reactions and 15 genes.

reaction | equation | compartment | EC | gene rule | PMID
L-aspartate oxidase | L-aspartate + H2O + O2 => Hydrogen peroxide + Ammonium + Oxaloacetate | cytosol | 1.4.3.16 | ERR2221117.contigs.RAST.CDS.477 | -
L-aspartate oxidase | L-aspartate + Fumarate => H+ + Iminoaspartate + Succinate | cytosol | 1.4.3.16 | - | -
quinolinate synthase | Dihydroxyacetone phosphate + Iminoaspartate => 2 H2O + phosphate + quinolinate(2-) | cytosol | 4.1.99.- | ERR2221117.contigs.RAST.CDS.3073 | -
Nicotinate-Nucleotide Diphosphorylase (Carboxylating) | 2 H+ + 5-Phospho-alpha-D-ribose 1-diphosphate + quinolinate(2-) => CO2 + Nicotinate D-ribonucleotide + Diphosphate | cytosol | 2.4.2.19 | ERR2221117.contigs.RAST.CDS.1299 | -
Nicotinate-Nucleotide Adenylyltransferase | ATP + H+ + Nicotinate D-ribonucleotide => Deamino-NAD+ + Diphosphate | cytosol | 2.7.7.1, 2.7.7.18 | ERR2221117.contigs.RAST.CDS.3000 | -
NAD synthase (nh3) | ATP + Deamino-NAD+ + Ammonium => AMP + H+ + NAD+ + Diphosphate | cytosol | 6.3.1.5, 6.3.5.1 | ERR2221117.contigs.RAST.CDS.4324 | -
Nicotinate-nucleotide dimethylbenzimidazole phosphoribosyltransferase | 5,6-Dimethylbenzimidazole + Nicotinate D-ribonucleotide => N1-(5-Phospho-alpha-D-ribosyl)-5,6-dimethylbenzimidazole + H+ + Nicotinate | cytosol | 2.4.2.21 | - | -
NAPRTase | H+ + Nicotinate + 5-Phospho-alpha-D-ribose 1-diphosphate => Nicotinate D-ribonucleotide + Diphosphate | cytosol | 2.4.2.11 | ERR2221117.contigs.RAST.CDS.4050 | -
Nicotinate D-Ribonucleotide Phosphohydrolase | H2O + Nicotinate D-ribonucleotide => Nicotinate D-ribonucleoside + phosphate | cytosol | 3.1.3.-, 3.1.3.5 | ERR2221117.contigs.RAST.CDS.2838 | -
nucleotide phosphatase | H+ + Nicotinate + alpha-D-Ribose 1-phosphate <=> Nicotinate D-ribonucleoside + phosphate | cytosol | 2.4.2.1 | ERR2221117.contigs.RAST.CDS.608 or ERR2221117.contigs.RAST.CDS.3250 | -
L-aspartate oxidase | L-aspartate + O2 => Hydrogen peroxide + H+ + Iminoaspartate | cytosol | 1.4.3.16 | ERR2221117.contigs.RAST.CDS.477 | -
NAD Kinase | ATP + NAD+ => ADP + H+ + NADP+ | cytosol | 2.7.1.23 | ERR2221117.contigs.RAST.CDS.981 | -
NAD kinase (dTTP) | dTTP + NAD+ => dTDP + H+ + NADP+ | cytosol | 2.7.1.23 | ERR2221117.contigs.RAST.CDS.981 | -
nicotinamide-nucleotide adenylyltransferase | ATP + H+ + NMN => NAD+ + Diphosphate | cytosol | 2.7.7.1, 2.7.7.18 | ERR2221117.contigs.RAST.CDS.3239 | -
NMN phosphatase | ADP + H+ + NMN => ATP + N-Ribosylnicotinamide | cytosol | 3.1.3.2 | ERR2221117.contigs.RAST.CDS.3239 | -
Purine-Nucleoside Phosphorylase | phosphate + N-Ribosylnicotinamide <=> H+ + Nicotinamide + alpha-D-Ribose 1-phosphate | cytosol | 2.4.2.-, 2.4.2.1 | ERR2221117.contigs.RAST.CDS.3250 or ERR2221117.contigs.RAST.CDS.608 | -
nicotinamidase | H2O + Nicotinamide => Nicotinate + Ammonium | cytosol | 3.5.1.19 | ERR2221117.contigs.RAST.CDS.4298 | -
NAD(P) transhydrogenase (B-specific) | NAD+ + NADPH <=> NADH + NADP+ | cytosol | 1.6.1.1 | ERR2221117.contigs.RAST.CDS.2496 or ERR2221117.contigs.RAST.CDS.1053 or ERR2221117.contigs.RAST.CDS.1052 | -

Genes: ERR2221117.contigs.RAST.CDS.477, ERR2221117.contigs.RAST.CDS.981, ERR2221117.contigs.RAST.CDS.4324, ERR2221117.contigs.RAST.CDS.4050, ERR2221117.contigs.RAST.CDS.3239, ERR2221117.contigs.RAST.CDS.4298, ERR2221117.contigs.RAST.CDS.3000, ERR2221117.contigs.RAST.CDS.1299, ERR2221117.contigs.RAST.CDS.608, ERR2221117.contigs.RAST.CDS.3250, ERR2221117.contigs.RAST.CDS.2838, ERR2221117.contigs.RAST.CDS.3073, ERR2221117.contigs.RAST.CDS.2496, ERR2221117.contigs.RAST.CDS.1053, ERR2221117.contigs.RAST.CDS.1052